CMP-3-deoxy-D-manno-octulosonate biosynthesis in Odoribacter laneus YIT 12061

Class: Nucleotide-sugar biosynthesis. Proteins placed by automatic annotation (unreviewed entries).

Sub-pathway: CMP-3-deoxy-D-manno-octulosonate from 3-deoxy-D-manno-octulosonate and CTP
Step 1 of 1: 3-deoxy-manno-octulosonate cytidylyltransferase (EC 2.7.7.38). Genes: kdsB (HMPREF9449_02750, H1DKG4)
  3-deoxy-alpha-D-manno-oct-2-ulosonate + CTP = CMP-3-deoxy-beta-D-manno-octulosonate + diphosphate [RHEA:23448]
